# Coenzyme metabolism > tetrahydrofolate metabolism > tetrahydrofolate deformylase (PURU)

Organism: Pisum sativum
Source: MapMan bin assignment (PLAZA 5.0)

Genes assigned to this bin (2):
- Psat2g176960
- Psat3g203360

Identifier: 7.5.9
Parent bin: Coenzyme metabolism > tetrahydrofolate metabolism
